MapMan bin: Enzyme classification > EC_1 oxidoreductases > EC_1.3 oxidoreductase acting on CH-CH group of donor
Species: Lolium perenne
Database: MapMan bin assignment (PLAZA 5.0)
Identifier: 50.1.3
Parent bin: Enzyme classification > EC_1 oxidoreductases

Genes assigned to this bin (45):
- V3.Lp_chr1_0G1542
- V3.Lp_chr1_0G15896
- V3.Lp_chr1_0G15904
- V3.Lp_chr1_0G15906
- V3.Lp_chr1_0G15962
- V3.Lp_chr1_0G188
- V3.Lp_chr1_0G194
- V3.Lp_chr1_0G352
- V3.Lp_chr1_0G6442
- V3.Lp_chr2_0G11726
- V3.Lp_chr2_0G16352
- V3.Lp_chr2_0G17288
- V3.Lp_chr2_0G22084
- V3.Lp_chr2_0G24514
- V3.Lp_chr2_0G562
- V3.Lp_chr3_0G15384
- V3.Lp_chr3_0G19928
- V3.Lp_chr3_0G21672
- V3.Lp_chr3_0G7698
- V3.Lp_chr3_0G7700
- V3.Lp_chr4_0G10452
- V3.Lp_chr4_0G15190
- V3.Lp_chr4_0G27360
- V3.Lp_chr4_0G27364
- V3.Lp_chr4_0G27368
- V3.Lp_chr4_0G27900
- V3.Lp_chr4_0G28564
- V3.Lp_chr4_0G28568
- V3.Lp_chr5_0G14404
- V3.Lp_chr5_0G14408
- V3.Lp_chr5_0G7046
- V3.Lp_chr6_0G11090
- V3.Lp_chr6_0G14222
- V3.Lp_chr6_0G19492
- V3.Lp_chr6_0G20086
- V3.Lp_chr6_0G20092
- V3.Lp_chr7_0.1G12282
- V3.Lp_chr7_0.1G2002
- V3.Lp_chr7_0.1G2012
- V3.Lp_chr7_0.1G2020
- V3.Lp_chr7_0.1G3366
- V3.Lp_chr7_0.1G6088
- V3.Lp_chr7_0.1G8766
- V3.Lp_chr7_0.1G8840
- V3.Lp_scaffold_621G48
